Triacylglycerol biosynthesis in Mycobacterium tuberculosis H37Ra

Class: Glycerolipid metabolism. Proteins placed by automatic annotation (unreviewed entries).

Member: diacylglycerol O-acyltransferase (EC 2.3.1.20). Genes: MRA_0229 (A5TYU6), MRA_0903 (A5U0T4), MRA_1434 (A5U2C7), MRA_1774 (A5U3C7), MRA_2303 (A5U4W8), MRA_2509 (A5U5I0), MRA_3119 (A5U7A2), MRA_3120 (A5U7A3), MRA_3162 (A5U7E5), MRA_3275 (A5U7Q8), MRA_3411 (A5U845), MRA_3520 (A5U8F5), MRA_3772 (A5U961), MRA_3778 (A5U967)
  an acyl-CoA + a 1,2-diacyl-sn-glycerol = a triacyl-sn-glycerol + CoA [RHEA:10868]
